# Nucleotide metabolism > purines > ribonucleotide (RN) anabolism > formylglycinamidine RN synthase

Organism: Erigeron canadensis
Source: MapMan bin assignment (PLAZA 5.0)

Genes assigned to this bin (1):
- ECA246G5320

Identifier: 6.1.1.4
Parent bin: Nucleotide metabolism > purines > ribonucleotide (RN) anabolism
